Tetrahydrofolate interconversion in Fusarium gaditjirri

Class: One-carbon metabolism. Proteins placed by automatic annotation (unreviewed entries).

Member: glycine hydroxymethyltransferase (EC 2.1.2.1). Genes: FGADI_10395 (A0A8H4SX83), FGADI_12968 (A0A8H4WMN2), FGADI_9407 (A0A8H4WSJ9)
  (6R)-5,10-methylene-5,6,7,8-tetrahydrofolate + glycine + H2O = (6S)-5,6,7,8-tetrahydrofolate + L-serine [RHEA:15481]
Member: formate--tetrahydrofolate ligase (EC 6.3.4.3). Genes: FGADI_5309 (A0A8H4TAL6)
  (6S)-5,6,7,8-tetrahydrofolate + formate + ATP = (6R)-10-formyltetrahydrofolate + ADP + phosphate [RHEA:20221]
Other members. Genes: FGADI_4693 (A0A8H4TCE2), FGADI_359 (A0A8H4TNT0)
